Organism: Aegilops tauschii
Source: MapMan bin assignment (PLAZA 5.0)

Translocator (2):
AET1Gv20191200, AET3Gv20370100

MapMan bin: Carbohydrate metabolism > sucrose metabolism > triose-phosphate translocation
Identifier: 3.1.1
Parent bin: Carbohydrate metabolism > sucrose metabolism
Child terms with annotated genes: Carbohydrate metabolism > sucrose metabolism > triose-phosphate translocation > triose phosphate:phosphate translocator (2)
